Organism: Brassica rapa
Source: MapMan bin assignment (PLAZA 5.0)

Genes assigned to this bin (1):
- BraA06t27567Z

MapMan bin: DNA damage response > DNA repair polymerase activities > DNA polymerase eta (POLH)
Identifier: 14.2.1
Parent bin: DNA damage response > DNA repair polymerase activities
